Transport in Lelliottia amnigena (part 2 of 3)
Subsystem of Lelliottia_amnigena_S34_bc34__testmultiplegenomes_RAST_fbamodel_SEED_model (TheMEMOLab/SalmonMicrobialGenomeAtlas_SMGA), a genome-scale metabolic model of Lelliottia amnigena. It holds 207 reactions and 497 genes.
The model file names no subsystems; reactions are grouped by the subsystem or pathway that their identifiers have in BiGG, VMH, KEGG or MetaCyc, so a group may be only a fragment of its pathway.

57. ornithine transport via ABC system (rxn05156_c0), EC 3.6.3.21
   H2O [cytosol_0] + ATP [cytosol_0] + Ornithine [extracellular_0] -> ADP [cytosol_0] + Phosphate [cytosol_0] + Ornithine [cytosol_0] + H+ [cytosol_0]
   Genes: Lelliottia_amnigena_S34_bc34__testmultiplegenomes.RAST.CDS.3017 or Lelliottia_amnigena_S34_bc34__testmultiplegenomes.RAST.CDS.3016 or Lelliottia_amnigena_S34_bc34__testmultiplegenomes.RAST.CDS.3015 or Lelliottia_amnigena_S34_bc34__testmultiplegenomes.RAST.CDS.3013 or Lelliottia_amnigena_S34_bc34__testmultiplegenomes.RAST.CDS.3014

58. arginine/ornithine antiporter (periplasm) (rxn08153_c0)
   L-Arginine [extracellular_0] + Ornithine [cytosol_0] <-> L-Arginine [cytosol_0] + Ornithine [extracellular_0]
   Genes: Lelliottia_amnigena_S34_bc34__testmultiplegenomes.RAST.CDS.5418 or Lelliottia_amnigena_S34_bc34__testmultiplegenomes.RAST.CDS.1228

59. ARGt2 (rxn05303_c0)
   L-Arginine [extracellular_0] + H+ [extracellular_0] <-> L-Arginine [cytosol_0] + H+ [cytosol_0]
   Genes: unknown gene

60. THRt2 (rxn05300_c0)
   H+ [extracellular_0] + L-Threonine [extracellular_0] <-> H+ [cytosol_0] + L-Threonine [cytosol_0]
   Genes: Lelliottia_amnigena_S34_bc34__testmultiplegenomes.RAST.CDS.4015 or Lelliottia_amnigena_S34_bc34__testmultiplegenomes.RAST.CDS.4016

61. Cadmium translocating P type ATPase (rxn05516_c0), EC 3.6.3.3, 3.6.3.46, 3.A.3.-.-
   H2O [cytosol_0] + ATP [cytosol_0] + Cd2+ [cytosol_0] -> ADP [cytosol_0] + Phosphate [cytosol_0] + H+ [cytosol_0] + Cd2+ [extracellular_0]
   Genes: Lelliottia_amnigena_S34_bc34__testmultiplegenomes.RAST.CDS.4451 or Lelliottia_amnigena_S34_bc34__testmultiplegenomes.RAST.CDS.6030 or Lelliottia_amnigena_S34_bc34__testmultiplegenomes.RAST.CDS.4452 or Lelliottia_amnigena_S34_bc34__testmultiplegenomes.RAST.CDS.6029 or Lelliottia_amnigena_S34_bc34__testmultiplegenomes.RAST.CDS.4450

62. cadminum transport out via antiport (rxn05517_c0)
   H+ [extracellular_0] + K+ [extracellular_0] + Cd2+ [cytosol_0] <-> H+ [cytosol_0] + K+ [cytosol_0] + Cd2+ [extracellular_0]
   Genes: Lelliottia_amnigena_S34_bc34__testmultiplegenomes.RAST.CDS.329

63. Cob(1)alamin transport via ABC system (periplasm) (rxn08192_c0), EC 3.6.3.33
   H2O [cytosol_0] + ATP [cytosol_0] + Cbl [extracellular_0] -> ADP [cytosol_0] + Phosphate [cytosol_0] + H+ [cytosol_0] + Cbl [cytosol_0]
   Genes: Lelliottia_amnigena_S34_bc34__testmultiplegenomes.RAST.CDS.4652 or (Lelliottia_amnigena_S34_bc34__testmultiplegenomes.RAST.CDS.5745 or Lelliottia_amnigena_S34_bc34__testmultiplegenomes.RAST.CDS.5746) or Lelliottia_amnigena_S34_bc34__testmultiplegenomes.RAST.CDS.1015 or Lelliottia_amnigena_S34_bc34__testmultiplegenomes.RAST.CDS.1046

64. INSt2r (rxn05316_c0)
   H+ [extracellular_0] + Inosine [extracellular_0] <-> H+ [cytosol_0] + Inosine [cytosol_0]
   Genes: Lelliottia_amnigena_S34_bc34__testmultiplegenomes.RAST.CDS.3773 or Lelliottia_amnigena_S34_bc34__testmultiplegenomes.RAST.CDS.3774

65. ATP phosphohydrolase glycerol 3 phosphate importing (rxn05158_c0), EC 3.6.3.20, 7.6.2.j
   H2O [cytosol_0] + ATP [cytosol_0] + Glycerol-3-phosphate [extracellular_0] -> ADP [cytosol_0] + Phosphate [cytosol_0] + H+ [cytosol_0] + Glycerol-3-phosphate [cytosol_0]
   Genes: (Lelliottia_amnigena_S34_bc34__testmultiplegenomes.RAST.CDS.4412 or Lelliottia_amnigena_S34_bc34__testmultiplegenomes.RAST.CDS.4413) or (Lelliottia_amnigena_S34_bc34__testmultiplegenomes.RAST.CDS.4417 or Lelliottia_amnigena_S34_bc34__testmultiplegenomes.RAST.CDS.4418) or (Lelliottia_amnigena_S34_bc34__testmultiplegenomes.RAST.CDS.4415 or Lelliottia_amnigena_S34_bc34__testmultiplegenomes.RAST.CDS.4414) or Lelliottia_amnigena_S34_bc34__testmultiplegenomes.RAST.CDS.4416

66. glycerol-3-phosphate transport in via proton symport (rxn05578_c0)
   H+ [extracellular_0] + Glycerol-3-phosphate [extracellular_0] <-> H+ [cytosol_0] + Glycerol-3-phosphate [cytosol_0]
   Genes: Lelliottia_amnigena_S34_bc34__testmultiplegenomes.RAST.CDS.2951 or Lelliottia_amnigena_S34_bc34__testmultiplegenomes.RAST.CDS.2950

67. Glucose dehydrogenase (ubiquinone-8 as acceptor) (periplasm) (rxn08608_c0)
   H2O [cytosol_0] + D-Glucose [cytosol_0] + Ubiquinone-8 [extracellular_0] -> H+ [cytosol_0] + GLCN [cytosol_0] + Ubiquinol-8 [extracellular_0]
   Genes: Lelliottia_amnigena_S34_bc34__testmultiplegenomes.RAST.CDS.463 or Lelliottia_amnigena_S34_bc34__testmultiplegenomes.RAST.CDS.5715

68. D gluconate transport via proton symport reversible (rxn05571_c0)
   H+ [extracellular_0] + GLCN [extracellular_0] <-> H+ [cytosol_0] + GLCN [cytosol_0]
   Genes: Lelliottia_amnigena_S34_bc34__testmultiplegenomes.RAST.CDS.4370

69. Urea-ABC transport (rxn05157_c0)
   H2O [cytosol_0] + ATP [cytosol_0] + Urea [extracellular_0] -> ADP [cytosol_0] + Phosphate [cytosol_0] + H+ [cytosol_0] + Urea [cytosol_0]
   Genes: Lelliottia_amnigena_S34_bc34__testmultiplegenomes.RAST.CDS.1553 or Lelliottia_amnigena_S34_bc34__testmultiplegenomes.RAST.CDS.1551 or (Lelliottia_amnigena_S34_bc34__testmultiplegenomes.RAST.CDS.1554 or Lelliottia_amnigena_S34_bc34__testmultiplegenomes.RAST.CDS.1555) or Lelliottia_amnigena_S34_bc34__testmultiplegenomes.RAST.CDS.1556 or Lelliottia_amnigena_S34_bc34__testmultiplegenomes.RAST.CDS.1552

70. Transport of cytidine extracellular (rxn05198_c0)
   H+ [extracellular_0] + Cytidine [extracellular_0] <-> H+ [cytosol_0] + Cytidine [cytosol_0]
   Genes: Lelliottia_amnigena_S34_bc34__testmultiplegenomes.RAST.CDS.3773 or Lelliottia_amnigena_S34_bc34__testmultiplegenomes.RAST.CDS.3774

71. calcium transport in/out via proton antiporter (rxn05514_c0), EC 2.A.19.-.-
   Ca2+ [cytosol_0] + H+ [extracellular_0] <-> Ca2+ [extracellular_0] + H+ [cytosol_0]
   Genes: Lelliottia_amnigena_S34_bc34__testmultiplegenomes.RAST.CDS.4103 or Lelliottia_amnigena_S34_bc34__testmultiplegenomes.RAST.CDS.2183

72. Transport of thymidine extracellular (rxn05200_c0)
   H+ [extracellular_0] + Thymidine [extracellular_0] <-> H+ [cytosol_0] + Thymidine [cytosol_0]
   Genes: Lelliottia_amnigena_S34_bc34__testmultiplegenomes.RAST.CDS.3773 or Lelliottia_amnigena_S34_bc34__testmultiplegenomes.RAST.CDS.3774

73. L-arabinose transport via proton symport (rxn05500_c0)
   H+ [extracellular_0] + L-Arabinose [extracellular_0] <-> H+ [cytosol_0] + L-Arabinose [cytosol_0]
   Genes: Lelliottia_amnigena_S34_bc34__testmultiplegenomes.RAST.CDS.3670

74. oligopeptide transporting ATPase (rxn05539_c0), EC 3.6.3.23, 3.A.1.5.-
   H2O [cytosol_0] + ATP [cytosol_0] + Cys-Gly [extracellular_0] -> ADP [cytosol_0] + Phosphate [cytosol_0] + H+ [cytosol_0] + Cys-Gly [cytosol_0]
   Genes: (Lelliottia_amnigena_S34_bc34__testmultiplegenomes.RAST.CDS.5065 or Lelliottia_amnigena_S34_bc34__testmultiplegenomes.RAST.CDS.5064) or Lelliottia_amnigena_S34_bc34__testmultiplegenomes.RAST.CDS.5067 or Lelliottia_amnigena_S34_bc34__testmultiplegenomes.RAST.CDS.5062 or Lelliottia_amnigena_S34_bc34__testmultiplegenomes.RAST.CDS.5063 or Lelliottia_amnigena_S34_bc34__testmultiplegenomes.RAST.CDS.5066

75. nickel transport via ABC system (rxn05174_c0), EC 3.6.3.24, 7.2.2.i
   H2O [cytosol_0] + ATP [cytosol_0] + Ni2+ [extracellular_0] -> ADP [cytosol_0] + Phosphate [cytosol_0] + H+ [cytosol_0] + Ni2+ [cytosol_0]
   Genes: (Lelliottia_amnigena_S34_bc34__testmultiplegenomes.RAST.CDS.1201 or Lelliottia_amnigena_S34_bc34__testmultiplegenomes.RAST.CDS.1202) or Lelliottia_amnigena_S34_bc34__testmultiplegenomes.RAST.CDS.1196 or (Lelliottia_amnigena_S34_bc34__testmultiplegenomes.RAST.CDS.1200 or Lelliottia_amnigena_S34_bc34__testmultiplegenomes.RAST.CDS.1199) or (Lelliottia_amnigena_S34_bc34__testmultiplegenomes.RAST.CDS.2796 or Lelliottia_amnigena_S34_bc34__testmultiplegenomes.RAST.CDS.5804 or Lelliottia_amnigena_S34_bc34__testmultiplegenomes.RAST.CDS.119 or Lelliottia_amnigena_S34_bc34__testmultiplegenomes.RAST.CDS.5805 or Lelliottia_amnigena_S34_bc34__testmultiplegenomes.RAST.CDS.118 or Lelliottia_amnigena_S34_bc34__testmultiplegenomes.RAST.CDS.5803 or Lelliottia_amnigena_S34_bc34__testmultiplegenomes.RAST.CDS.2797) or (Lelliottia_amnigena_S34_bc34__testmultiplegenomes.RAST.CDS.1197 or Lelliottia_amnigena_S34_bc34__testmultiplegenomes.RAST.CDS.1198) or (Lelliottia_amnigena_S34_bc34__testmultiplegenomes.RAST.CDS.1194 or Lelliottia_amnigena_S34_bc34__testmultiplegenomes.RAST.CDS.1195) or (Lelliottia_amnigena_S34_bc34__testmultiplegenomes.RAST.CDS.120 or Lelliottia_amnigena_S34_bc34__testmultiplegenomes.RAST.CDS.5808 or Lelliottia_amnigena_S34_bc34__testmultiplegenomes.RAST.CDS.2798 or Lelliottia_amnigena_S34_bc34__testmultiplegenomes.RAST.CDS.5809) or Lelliottia_amnigena_S34_bc34__testmultiplegenomes.RAST.CDS.3500 or (Lelliottia_amnigena_S34_bc34__testmultiplegenomes.RAST.CDS.5807 or Lelliottia_amnigena_S34_bc34__testmultiplegenomes.RAST.CDS.2799 or Lelliottia_amnigena_S34_bc34__testmultiplegenomes.RAST.CDS.121)

76. hexanesulfonate transport via ABC system (rxn05585_c0)
   H2O [cytosol_0] + ATP [cytosol_0] + hexanesulfonate [extracellular_0] -> ADP [cytosol_0] + Phosphate [cytosol_0] + H+ [cytosol_0] + hexanesulfonate [cytosol_0]
   Genes: Lelliottia_amnigena_S34_bc34__testmultiplegenomes.RAST.CDS.594 or Lelliottia_amnigena_S34_bc34__testmultiplegenomes.RAST.CDS.590 or (Lelliottia_amnigena_S34_bc34__testmultiplegenomes.RAST.CDS.588 or Lelliottia_amnigena_S34_bc34__testmultiplegenomes.RAST.CDS.589)

77. potassium irreversible transport via proton symporter (rxn05595_c0), EC 2.A.37.-.-
   H+ [extracellular_0] + K+ [extracellular_0] <-> H+ [cytosol_0] + K+ [cytosol_0]
   Genes: Lelliottia_amnigena_S34_bc34__testmultiplegenomes.RAST.CDS.4235 or Lelliottia_amnigena_S34_bc34__testmultiplegenomes.RAST.CDS.4790 or (Lelliottia_amnigena_S34_bc34__testmultiplegenomes.RAST.CDS.4548 or Lelliottia_amnigena_S34_bc34__testmultiplegenomes.RAST.CDS.4549)

78. NMN permease (periplasm) (rxn08995_c0)
   Nicotinamide ribonucleotide [extracellular_0] <-> Nicotinamide ribonucleotide [cytosol_0]
   Genes: Lelliottia_amnigena_S34_bc34__testmultiplegenomes.RAST.CDS.328

79. Transport of deoxyadenosine extracellular (rxn05317_c0)
   H+ [extracellular_0] + Deoxyadenosine [extracellular_0] <-> H+ [cytosol_0] + Deoxyadenosine [cytosol_0]
   Genes: Lelliottia_amnigena_S34_bc34__testmultiplegenomes.RAST.CDS.3773 or Lelliottia_amnigena_S34_bc34__testmultiplegenomes.RAST.CDS.3774

80. FE3t4 (rxn05292_c0)
   fe3 [extracellular_0] -> fe3 [cytosol_0]
   Genes: Lelliottia_amnigena_S34_bc34__testmultiplegenomes.RAST.CDS.717 and Lelliottia_amnigena_S34_bc34__testmultiplegenomes.RAST.CDS.718

81. Uridine permease (rxn05199_c0)
   H+ [extracellular_0] + Uridine [extracellular_0] <-> H+ [cytosol_0] + Uridine [cytosol_0]
   Genes: Lelliottia_amnigena_S34_bc34__testmultiplegenomes.RAST.CDS.3773 or Lelliottia_amnigena_S34_bc34__testmultiplegenomes.RAST.CDS.3774

82. Hexadecanoate transport via proton symport (rxn10162_c0)
   H+ [extracellular_0] + Palmitate [extracellular_0] <-> H+ [cytosol_0] + Palmitate [cytosol_0]
   Genes: Lelliottia_amnigena_S34_bc34__testmultiplegenomes.RAST.CDS.1610 or Lelliottia_amnigena_S34_bc34__testmultiplegenomes.RAST.CDS.3054 or Lelliottia_amnigena_S34_bc34__testmultiplegenomes.RAST.CDS.3055 or Lelliottia_amnigena_S34_bc34__testmultiplegenomes.RAST.CDS.1609

83. ATP phosphohydrolase polar amino acid importing (rxn05164_c0), EC 3.6.3.21
   H2O [cytosol_0] + ATP [cytosol_0] + L-Histidine [extracellular_0] -> ADP [cytosol_0] + Phosphate [cytosol_0] + H+ [cytosol_0] + L-Histidine [cytosol_0]
   Genes: Lelliottia_amnigena_S34_bc34__testmultiplegenomes.RAST.CDS.3017 or Lelliottia_amnigena_S34_bc34__testmultiplegenomes.RAST.CDS.3014 or Lelliottia_amnigena_S34_bc34__testmultiplegenomes.RAST.CDS.3015 or Lelliottia_amnigena_S34_bc34__testmultiplegenomes.RAST.CDS.3016 or Lelliottia_amnigena_S34_bc34__testmultiplegenomes.RAST.CDS.3013

84. HISt2 (rxn05299_c0)
   H+ [extracellular_0] + L-Histidine [extracellular_0] <-> L-Histidine [cytosol_0] + H+ [cytosol_0]
   Genes: unknown gene

85. Transport of deoxycytidine extracellular (rxn05205_c0)
   H+ [extracellular_0] + Deoxycytidine [extracellular_0] <-> H+ [cytosol_0] + Deoxycytidine [cytosol_0]
   Genes: (Lelliottia_amnigena_S34_bc34__testmultiplegenomes.RAST.CDS.3774 or Lelliottia_amnigena_S34_bc34__testmultiplegenomes.RAST.CDS.3773) or (Lelliottia_amnigena_S34_bc34__testmultiplegenomes.RAST.CDS.3075 or Lelliottia_amnigena_S34_bc34__testmultiplegenomes.RAST.CDS.715 or Lelliottia_amnigena_S34_bc34__testmultiplegenomes.RAST.CDS.714 or Lelliottia_amnigena_S34_bc34__testmultiplegenomes.RAST.CDS.3074)

86. ethanesulfonate transport via ABC system (rxn05552_c0)
   H2O [cytosol_0] + ATP [cytosol_0] + ethanesulfonate [extracellular_0] -> ADP [cytosol_0] + Phosphate [cytosol_0] + H+ [cytosol_0] + ethanesulfonate [cytosol_0]
   Genes: Lelliottia_amnigena_S34_bc34__testmultiplegenomes.RAST.CDS.594 or Lelliottia_amnigena_S34_bc34__testmultiplegenomes.RAST.CDS.590 or (Lelliottia_amnigena_S34_bc34__testmultiplegenomes.RAST.CDS.588 or Lelliottia_amnigena_S34_bc34__testmultiplegenomes.RAST.CDS.589)

87. 2-dehydro-3-deoxy-D-gluconate transport via proton symport, reversible (rxn05681_c0)
   H+ [extracellular_0] + 2-keto-3-deoxygluconate [extracellular_0] <-> H+ [cytosol_0] + 2-keto-3-deoxygluconate [cytosol_0]
   Genes: Lelliottia_amnigena_S34_bc34__testmultiplegenomes.RAST.CDS.5236

88. D serine transport via proton symport (rxn05649_c0), EC 2.A.3.1.-
   H+ [extracellular_0] + D-Serine [extracellular_0] <-> H+ [cytosol_0] + D-Serine [cytosol_0]
   Genes: Lelliottia_amnigena_S34_bc34__testmultiplegenomes.RAST.CDS.5338

89. SERt2 (rxn05307_c0), EC 2.A.42.-.-
   L-Serine [extracellular_0] + H+ [extracellular_0] <-> L-Serine [cytosol_0] + H+ [cytosol_0]
   Genes: Lelliottia_amnigena_S34_bc34__testmultiplegenomes.RAST.CDS.5338 or Lelliottia_amnigena_S34_bc34__testmultiplegenomes.RAST.CDS.3598

90. ferrichrome transport via ABC system (rxn05188_c0)
   H2O [cytosol_0] + ATP [cytosol_0] + Ferrichrome [extracellular_0] -> ADP [cytosol_0] + Phosphate [cytosol_0] + H+ [cytosol_0] + Ferrichrome [cytosol_0]
   Genes: Lelliottia_amnigena_S34_bc34__testmultiplegenomes.RAST.CDS.5737 and Lelliottia_amnigena_S34_bc34__testmultiplegenomes.RAST.CDS.5736 and (Lelliottia_amnigena_S34_bc34__testmultiplegenomes.RAST.CDS.5738 or Lelliottia_amnigena_S34_bc34__testmultiplegenomes.RAST.CDS.5739)

91. D methionine transport via ABC system (rxn05183_c0), EC 7.4.2.j
   H2O [cytosol_0] + ATP [cytosol_0] + D-Methionine [extracellular_0] -> ADP [cytosol_0] + Phosphate [cytosol_0] + H+ [cytosol_0] + D-Methionine [cytosol_0]
   Genes: (Lelliottia_amnigena_S34_bc34__testmultiplegenomes.RAST.CDS.11 or Lelliottia_amnigena_S34_bc34__testmultiplegenomes.RAST.CDS.5790 or Lelliottia_amnigena_S34_bc34__testmultiplegenomes.RAST.CDS.12 or Lelliottia_amnigena_S34_bc34__testmultiplegenomes.RAST.CDS.1100) and (Lelliottia_amnigena_S34_bc34__testmultiplegenomes.RAST.CDS.7 or Lelliottia_amnigena_S34_bc34__testmultiplegenomes.RAST.CDS.1102 or Lelliottia_amnigena_S34_bc34__testmultiplegenomes.RAST.CDS.6 or Lelliottia_amnigena_S34_bc34__testmultiplegenomes.RAST.CDS.5789 or Lelliottia_amnigena_S34_bc34__testmultiplegenomes.RAST.CDS.1101)

92. Aspartate-H+ symport (rxn05217_c0)
   L-Aspartate [extracellular_0] + H+ [extracellular_0] <-> L-Aspartate [cytosol_0] + H+ [cytosol_0]
   Genes: Lelliottia_amnigena_S34_bc34__testmultiplegenomes.RAST.CDS.5194 or Lelliottia_amnigena_S34_bc34__testmultiplegenomes.RAST.CDS.5194

93. L-asparate transport via proton symport (3 H) (rxn10155_c0)
   L-Aspartate [extracellular_0] + 3 H+ [extracellular_0] -> L-Aspartate [cytosol_0] + 3 H+ [cytosol_0]
   Genes: Lelliottia_amnigena_S34_bc34__testmultiplegenomes.RAST.CDS.2451 or (Lelliottia_amnigena_S34_bc34__testmultiplegenomes.RAST.CDS.5259 or Lelliottia_amnigena_S34_bc34__testmultiplegenomes.RAST.CDS.5257 or Lelliottia_amnigena_S34_bc34__testmultiplegenomes.RAST.CDS.5258)

94. L-alanine transport in via proton symport (rxn05496_c0)
   L-Alanine [extracellular_0] + H+ [extracellular_0] <-> L-Alanine [cytosol_0] + H+ [cytosol_0]
   Genes: Lelliottia_amnigena_S34_bc34__testmultiplegenomes.RAST.CDS.5578 or Lelliottia_amnigena_S34_bc34__testmultiplegenomes.RAST.CDS.5579

95. Gly-Cys ABC transporters (rxn12848_c0), EC 3.A.1.5.-
   H2O [cytosol_0] + ATP [cytosol_0] + Gly-Cys [extracellular_0] -> ADP [cytosol_0] + Phosphate [cytosol_0] + H+ [cytosol_0] + Gly-Cys [cytosol_0]
   Genes: Lelliottia_amnigena_S34_bc34__testmultiplegenomes.RAST.CDS.2127 or Lelliottia_amnigena_S34_bc34__testmultiplegenomes.RAST.CDS.2126

96. deoxyguanosine transport in via proton symport (periplasm) (rxn08323_c0)
   H+ [extracellular_0] + Deoxyguanosine [extracellular_0] <-> H+ [cytosol_0] + Deoxyguanosine [cytosol_0]
   Genes: Lelliottia_amnigena_S34_bc34__testmultiplegenomes.RAST.CDS.3774 or Lelliottia_amnigena_S34_bc34__testmultiplegenomes.RAST.CDS.3773

97. putrescine transport via ABC system (rxn05163_c0), EC 3.6.3.31
   H2O [cytosol_0] + ATP [cytosol_0] + Putrescine [extracellular_0] -> ADP [cytosol_0] + Phosphate [cytosol_0] + H+ [cytosol_0] + Putrescine [cytosol_0]
   Genes: (Lelliottia_amnigena_S34_bc34__testmultiplegenomes.RAST.CDS.483 and Lelliottia_amnigena_S34_bc34__testmultiplegenomes.RAST.CDS.484 and Lelliottia_amnigena_S34_bc34__testmultiplegenomes.RAST.CDS.482) or Lelliottia_amnigena_S34_bc34__testmultiplegenomes.RAST.CDS.868 or Lelliottia_amnigena_S34_bc34__testmultiplegenomes.RAST.CDS.867 or Lelliottia_amnigena_S34_bc34__testmultiplegenomes.RAST.CDS.481 or (Lelliottia_amnigena_S34_bc34__testmultiplegenomes.RAST.CDS.870 or Lelliottia_amnigena_S34_bc34__testmultiplegenomes.RAST.CDS.871) or Lelliottia_amnigena_S34_bc34__testmultiplegenomes.RAST.CDS.869

98. D glucuronate transport via proton symport reversible (rxn05574_c0), EC 2.A.1.14.-
   H+ [extracellular_0] + Glucuronate [extracellular_0] <-> H+ [cytosol_0] + Glucuronate [cytosol_0]
   Genes: Lelliottia_amnigena_S34_bc34__testmultiplegenomes.RAST.CDS.3995 or Lelliottia_amnigena_S34_bc34__testmultiplegenomes.RAST.CDS.443 or Lelliottia_amnigena_S34_bc34__testmultiplegenomes.RAST.CDS.442

99. Xanthine ion-coupled transport (rxn05202_c0), EC 2.A.40.-.-
   H+ [extracellular_0] + XAN [extracellular_0] <-> H+ [cytosol_0] + XAN [cytosol_0]
   Genes: Lelliottia_amnigena_S34_bc34__testmultiplegenomes.RAST.CDS.4928 or Lelliottia_amnigena_S34_bc34__testmultiplegenomes.RAST.CDS.4928

100. L-asparagine transport in via proton symport (rxn05508_c0)
   H+ [extracellular_0] + L-Asparagine [extracellular_0] <-> H+ [cytosol_0] + L-Asparagine [cytosol_0]
   Genes: Lelliottia_amnigena_S34_bc34__testmultiplegenomes.RAST.CDS.1861 or Lelliottia_amnigena_S34_bc34__testmultiplegenomes.RAST.CDS.1863 or Lelliottia_amnigena_S34_bc34__testmultiplegenomes.RAST.CDS.1862 or Lelliottia_amnigena_S34_bc34__testmultiplegenomes.RAST.CDS.1858 or Lelliottia_amnigena_S34_bc34__testmultiplegenomes.RAST.CDS.1860 or Lelliottia_amnigena_S34_bc34__testmultiplegenomes.RAST.CDS.1859

101. 3-phenylpropionate transport via proton symport, reversible (periplasm) (rxn09182_c0)
   H+ [extracellular_0] + Phenylpropanoate [extracellular_0] <-> H+ [cytosol_0] + Phenylpropanoate [cytosol_0]
   Genes: Lelliottia_amnigena_S34_bc34__testmultiplegenomes.RAST.CDS.3235 or Lelliottia_amnigena_S34_bc34__testmultiplegenomes.RAST.CDS.3234

102. deoxyinosine transport in via proton symport (periplasm) (rxn08343_c0)
   H+ [extracellular_0] + Deoxyinosine [extracellular_0] <-> H+ [cytosol_0] + Deoxyinosine [cytosol_0]
   Genes: Lelliottia_amnigena_S34_bc34__testmultiplegenomes.RAST.CDS.3773 or Lelliottia_amnigena_S34_bc34__testmultiplegenomes.RAST.CDS.3774

103. L arabinose transport via ABC system (rxn05173_c0)
   H2O [cytosol_0] + ATP [cytosol_0] + L-Arabinose [extracellular_0] -> ADP [cytosol_0] + Phosphate [cytosol_0] + H+ [cytosol_0] + L-Arabinose [cytosol_0]
   Genes: Lelliottia_amnigena_S34_bc34__testmultiplegenomes.RAST.CDS.2448 or (Lelliottia_amnigena_S34_bc34__testmultiplegenomes.RAST.CDS.2446 or Lelliottia_amnigena_S34_bc34__testmultiplegenomes.RAST.CDS.2447) or (Lelliottia_amnigena_S34_bc34__testmultiplegenomes.RAST.CDS.2445 or Lelliottia_amnigena_S34_bc34__testmultiplegenomes.RAST.CDS.2444)

104. ATP phosphohydrolase disaccharide importing (rxn05608_c0), EC 3.6.3.18
   H2O [cytosol_0] + ATP [cytosol_0] + Amylotriose [extracellular_0] -> ADP [cytosol_0] + Phosphate [cytosol_0] + H+ [cytosol_0] + Amylotriose [cytosol_0]
   Genes: (Lelliottia_amnigena_S34_bc34__testmultiplegenomes.RAST.CDS.5134 or Lelliottia_amnigena_S34_bc34__testmultiplegenomes.RAST.CDS.5133 or Lelliottia_amnigena_S34_bc34__testmultiplegenomes.RAST.CDS.5135) or Lelliottia_amnigena_S34_bc34__testmultiplegenomes.RAST.CDS.5132

105. D galacturonate transport via proton symport reversible (rxn05673_c0), EC 2.A.1.14.-
   H+ [extracellular_0] + D-Galacturonate [extracellular_0] <-> H+ [cytosol_0] + D-Galacturonate [cytosol_0]
   Genes: Lelliottia_amnigena_S34_bc34__testmultiplegenomes.RAST.CDS.3995 or Lelliottia_amnigena_S34_bc34__testmultiplegenomes.RAST.CDS.443 or Lelliottia_amnigena_S34_bc34__testmultiplegenomes.RAST.CDS.442

106. D alanine transport via proton symport (rxn05494_c0), EC 2.A.3.1.-
   H+ [extracellular_0] + D-Alanine [extracellular_0] <-> H+ [cytosol_0] + D-Alanine [cytosol_0]
   Genes: Lelliottia_amnigena_S34_bc34__testmultiplegenomes.RAST.CDS.5338 or Lelliottia_amnigena_S34_bc34__testmultiplegenomes.RAST.CDS.5338

107. ATP phosphohydrolase polar amino acid importing (rxn05152_c0), EC 3.6.3.21
   H2O [cytosol_0] + ATP [cytosol_0] + L-Aspartate [extracellular_0] -> ADP [cytosol_0] + Phosphate [cytosol_0] + L-Aspartate [cytosol_0] + H+ [cytosol_0]
   Genes: (Lelliottia_amnigena_S34_bc34__testmultiplegenomes.RAST.CDS.239 or Lelliottia_amnigena_S34_bc34__testmultiplegenomes.RAST.CDS.240) or Lelliottia_amnigena_S34_bc34__testmultiplegenomes.RAST.CDS.243 or (Lelliottia_amnigena_S34_bc34__testmultiplegenomes.RAST.CDS.241 or Lelliottia_amnigena_S34_bc34__testmultiplegenomes.RAST.CDS.242) or (Lelliottia_amnigena_S34_bc34__testmultiplegenomes.RAST.CDS.245 or Lelliottia_amnigena_S34_bc34__testmultiplegenomes.RAST.CDS.244)

108. D-galactonate transport via proton symport (periplasm) (rxn08578_c0)
   H+ [extracellular_0] + D-Galactonate [extracellular_0] <-> H+ [cytosol_0] + D-Galactonate [cytosol_0]
   Genes: Lelliottia_amnigena_S34_bc34__testmultiplegenomes.RAST.CDS.4843

109. K plus importing ATPase (rxn08762_c0), EC 3.6.3.10, 3.6.3.12, 7.2.2.d
   H2O [cytosol_0] + ATP [cytosol_0] + K+ [extracellular_0] -> ADP [cytosol_0] + Phosphate [cytosol_0] + H+ [cytosol_0] + K+ [cytosol_0]
   Genes: Lelliottia_amnigena_S34_bc34__testmultiplegenomes.RAST.CDS.286 or Lelliottia_amnigena_S34_bc34__testmultiplegenomes.RAST.CDS.285 or Lelliottia_amnigena_S34_bc34__testmultiplegenomes.RAST.CDS.287

110. iron (II) transport via diffusion (extracellular to periplasm) (rxn08475_c0)
   Fe2+ [cytosol_0] <-> Fe2+ [extracellular_0]
   Genes: Lelliottia_amnigena_S34_bc34__testmultiplegenomes.RAST.CDS.716 or (Lelliottia_amnigena_S34_bc34__testmultiplegenomes.RAST.CDS.4361 or Lelliottia_amnigena_S34_bc34__testmultiplegenomes.RAST.CDS.4362)

111. Maltose-ABC transport (rxn05170_c0), EC 3.6.3.18, 3.6.3.19, 3.A.1.1.-
   H2O [cytosol_0] + ATP [cytosol_0] + Maltose [extracellular_0] -> ADP [cytosol_0] + Phosphate [cytosol_0] + H+ [cytosol_0] + Maltose [cytosol_0]
   Genes: (Lelliottia_amnigena_S34_bc34__testmultiplegenomes.RAST.CDS.5130 or Lelliottia_amnigena_S34_bc34__testmultiplegenomes.RAST.CDS.5131) or (Lelliottia_amnigena_S34_bc34__testmultiplegenomes.RAST.CDS.5853 or Lelliottia_amnigena_S34_bc34__testmultiplegenomes.RAST.CDS.5852 or Lelliottia_amnigena_S34_bc34__testmultiplegenomes.RAST.CDS.5851 or Lelliottia_amnigena_S34_bc34__testmultiplegenomes.RAST.CDS.3663) or (Lelliottia_amnigena_S34_bc34__testmultiplegenomes.RAST.CDS.5134 or Lelliottia_amnigena_S34_bc34__testmultiplegenomes.RAST.CDS.5135 or Lelliottia_amnigena_S34_bc34__testmultiplegenomes.RAST.CDS.5133) or Lelliottia_amnigena_S34_bc34__testmultiplegenomes.RAST.CDS.5129 or (Lelliottia_amnigena_S34_bc34__testmultiplegenomes.RAST.CDS.5852 or Lelliottia_amnigena_S34_bc34__testmultiplegenomes.RAST.CDS.5853 or Lelliottia_amnigena_S34_bc34__testmultiplegenomes.RAST.CDS.3662 or Lelliottia_amnigena_S34_bc34__testmultiplegenomes.RAST.CDS.5851) or Lelliottia_amnigena_S34_bc34__testmultiplegenomes.RAST.CDS.5132 or (Lelliottia_amnigena_S34_bc34__testmultiplegenomes.RAST.CDS.5128 or Lelliottia_amnigena_S34_bc34__testmultiplegenomes.RAST.CDS.5127)

112. Isethionate transport via ABC system (rxn05594_c0)
   H2O [cytosol_0] + ATP [cytosol_0] + Isethionate [extracellular_0] -> ADP [cytosol_0] + Phosphate [cytosol_0] + H+ [cytosol_0] + Isethionate [cytosol_0]
   Genes: Lelliottia_amnigena_S34_bc34__testmultiplegenomes.RAST.CDS.594 or Lelliottia_amnigena_S34_bc34__testmultiplegenomes.RAST.CDS.590 or (Lelliottia_amnigena_S34_bc34__testmultiplegenomes.RAST.CDS.589 or Lelliottia_amnigena_S34_bc34__testmultiplegenomes.RAST.CDS.588)

113. butanesulfonate transport via ABC system (rxn05512_c0)
   H2O [cytosol_0] + ATP [cytosol_0] + butanesulfonate [extracellular_0] -> ADP [cytosol_0] + Phosphate [cytosol_0] + H+ [cytosol_0] + butanesulfonate [cytosol_0]
   Genes: Lelliottia_amnigena_S34_bc34__testmultiplegenomes.RAST.CDS.594 or Lelliottia_amnigena_S34_bc34__testmultiplegenomes.RAST.CDS.590 or (Lelliottia_amnigena_S34_bc34__testmultiplegenomes.RAST.CDS.588 or Lelliottia_amnigena_S34_bc34__testmultiplegenomes.RAST.CDS.589)

114. Glycine betaine transport via ABC system (rxn05181_c0), EC 3.A.1.12.-
   H2O [cytosol_0] + ATP [cytosol_0] + BET [extracellular_0] -> ADP [cytosol_0] + Phosphate [cytosol_0] + H+ [cytosol_0] + BET [cytosol_0]
   Genes: Lelliottia_amnigena_S34_bc34__testmultiplegenomes.RAST.CDS.2828 or Lelliottia_amnigena_S34_bc34__testmultiplegenomes.RAST.CDS.2829 or Lelliottia_amnigena_S34_bc34__testmultiplegenomes.RAST.CDS.2830 or Lelliottia_amnigena_S34_bc34__testmultiplegenomes.RAST.CDS.3466 or Lelliottia_amnigena_S34_bc34__testmultiplegenomes.RAST.CDS.3462 or (Lelliottia_amnigena_S34_bc34__testmultiplegenomes.RAST.CDS.3464 or Lelliottia_amnigena_S34_bc34__testmultiplegenomes.RAST.CDS.3465 or Lelliottia_amnigena_S34_bc34__testmultiplegenomes.RAST.CDS.3463) or Lelliottia_amnigena_S34_bc34__testmultiplegenomes.RAST.CDS.2827

115. Glycine betaine transport via proton symport reversible (rxn05579_c0), EC 2.A.1.6.-
   H+ [extracellular_0] + BET [extracellular_0] <-> H+ [cytosol_0] + BET [cytosol_0]
   Genes: Lelliottia_amnigena_S34_bc34__testmultiplegenomes.RAST.CDS.5237 or Lelliottia_amnigena_S34_bc34__testmultiplegenomes.RAST.CDS.5238 or Lelliottia_amnigena_S34_bc34__testmultiplegenomes.RAST.CDS.5582

116. L-tryptophan transport in via proton symport (rxn05663_c0), EC 2.A.3.1.-
   L-Tryptophan [extracellular_0] + H+ [extracellular_0] <-> L-Tryptophan [cytosol_0] + H+ [cytosol_0]
   Genes: (Lelliottia_amnigena_S34_bc34__testmultiplegenomes.RAST.CDS.4063 or Lelliottia_amnigena_S34_bc34__testmultiplegenomes.RAST.CDS.4062) or Lelliottia_amnigena_S34_bc34__testmultiplegenomes.RAST.CDS.5697

117. sulfate transporting ATPase (rxn05153_c0), EC 3.6.3.25
   H2O [cytosol_0] + ATP [cytosol_0] + Sulfate [extracellular_0] -> ADP [cytosol_0] + Phosphate [cytosol_0] + Sulfate [cytosol_0] + H+ [cytosol_0]
   Genes: (Lelliottia_amnigena_S34_bc34__testmultiplegenomes.RAST.CDS.3100 and (Lelliottia_amnigena_S34_bc34__testmultiplegenomes.RAST.CDS.3104 or Lelliottia_amnigena_S34_bc34__testmultiplegenomes.RAST.CDS.3103) and (Lelliottia_amnigena_S34_bc34__testmultiplegenomes.RAST.CDS.3101 or Lelliottia_amnigena_S34_bc34__testmultiplegenomes.RAST.CDS.3102) and Lelliottia_amnigena_S34_bc34__testmultiplegenomes.RAST.CDS.3105) or Lelliottia_amnigena_S34_bc34__testmultiplegenomes.RAST.CDS.3091

118. ATP phosphohydrolase ferric ion transporting (rxn05195_c0), EC 3.6.3.30, 7.2.2.e
   H2O [cytosol_0] + ATP [cytosol_0] + fe3 [extracellular_0] -> ADP [cytosol_0] + Phosphate [cytosol_0] + H+ [cytosol_0] + fe3 [cytosol_0]
   Genes: unknown gene

119. Tetradecanoate transport via proton symport (rxn10163_c0)
   H+ [extracellular_0] + Myristic acid [extracellular_0] <-> H+ [cytosol_0] + Myristic acid [cytosol_0]
   Genes: Lelliottia_amnigena_S34_bc34__testmultiplegenomes.RAST.CDS.3055 or Lelliottia_amnigena_S34_bc34__testmultiplegenomes.RAST.CDS.1609 or Lelliottia_amnigena_S34_bc34__testmultiplegenomes.RAST.CDS.3054 or Lelliottia_amnigena_S34_bc34__testmultiplegenomes.RAST.CDS.1610

120. D glucarate transport via proton symport reversible (rxn05572_c0), EC 2.A.3.1.-
   H+ [extracellular_0] + D-Glucarate [extracellular_0] <-> H+ [cytosol_0] + D-Glucarate [cytosol_0]
   Genes: Lelliottia_amnigena_S34_bc34__testmultiplegenomes.RAST.CDS.4025 or Lelliottia_amnigena_S34_bc34__testmultiplegenomes.RAST.CDS.3588

121. phosphonate transporting ATPase (rxn13892_c0), EC 3.6.3.28, 7.3.2.2
   H2O [cytosol_0] + ATP [cytosol_0] + Phosphonate [extracellular_0] -> ADP [cytosol_0] + Phosphate [cytosol_0] + H+ [cytosol_0] + Phosphonate [cytosol_0]
   Genes: (Lelliottia_amnigena_S34_bc34__testmultiplegenomes.RAST.CDS.5227 or Lelliottia_amnigena_S34_bc34__testmultiplegenomes.RAST.CDS.5228 or Lelliottia_amnigena_S34_bc34__testmultiplegenomes.RAST.CDS.5229) or Lelliottia_amnigena_S34_bc34__testmultiplegenomes.RAST.CDS.5226 or Lelliottia_amnigena_S34_bc34__testmultiplegenomes.RAST.CDS.5225

122. manganese transport in via proton symport (rxn05618_c0), EC 2.A.55.-.-
   Mn2+ [extracellular_0] + H+ [extracellular_0] -> Mn2+ [cytosol_0] + H+ [cytosol_0]
   Genes: Lelliottia_amnigena_S34_bc34__testmultiplegenomes.RAST.CDS.3072

123. Guanosine ion-coupled transport (rxn05204_c0)
   H+ [extracellular_0] + Guanosine [extracellular_0] <-> H+ [cytosol_0] + Guanosine [cytosol_0]
   Genes: Lelliottia_amnigena_S34_bc34__testmultiplegenomes.RAST.CDS.3774 or Lelliottia_amnigena_S34_bc34__testmultiplegenomes.RAST.CDS.3773

124. L-methionine S-oxide transport via ABC system (rxn05613_c0)
   H2O [cytosol_0] + ATP [cytosol_0] + L-Methionine S-oxide [extracellular_0] -> ADP [cytosol_0] + Phosphate [cytosol_0] + H+ [cytosol_0] + L-Methionine S-oxide [cytosol_0]
   Genes: (Lelliottia_amnigena_S34_bc34__testmultiplegenomes.RAST.CDS.11 or Lelliottia_amnigena_S34_bc34__testmultiplegenomes.RAST.CDS.12 or Lelliottia_amnigena_S34_bc34__testmultiplegenomes.RAST.CDS.5790 or Lelliottia_amnigena_S34_bc34__testmultiplegenomes.RAST.CDS.1100) and (Lelliottia_amnigena_S34_bc34__testmultiplegenomes.RAST.CDS.7 or Lelliottia_amnigena_S34_bc34__testmultiplegenomes.RAST.CDS.5789 or Lelliottia_amnigena_S34_bc34__testmultiplegenomes.RAST.CDS.1101 or Lelliottia_amnigena_S34_bc34__testmultiplegenomes.RAST.CDS.1102 or Lelliottia_amnigena_S34_bc34__testmultiplegenomes.RAST.CDS.6)

125. chloride (Cl-1) transport via diffusion (extracellular to periplasm) (rxn08234_c0)
   Cl- [cytosol_0] <-> Cl- [extracellular_0]
   Genes: (Lelliottia_amnigena_S34_bc34__testmultiplegenomes.RAST.CDS.3068 or Lelliottia_amnigena_S34_bc34__testmultiplegenomes.RAST.CDS.5587 or Lelliottia_amnigena_S34_bc34__testmultiplegenomes.RAST.CDS.4615) or (Lelliottia_amnigena_S34_bc34__testmultiplegenomes.RAST.CDS.3068 or Lelliottia_amnigena_S34_bc34__testmultiplegenomes.RAST.CDS.5587 or Lelliottia_amnigena_S34_bc34__testmultiplegenomes.RAST.CDS.4615)

126. Mercury (Hg+2) ABC transporter (periplasm) (rxn08715_c0)
   H2O [cytosol_0] + ATP [cytosol_0] + Hg2+ [cytosol_0] -> ADP [cytosol_0] + Phosphate [cytosol_0] + H+ [cytosol_0] + Hg2+ [extracellular_0]
   Genes: Lelliottia_amnigena_S34_bc34__testmultiplegenomes.RAST.CDS.4452 or Lelliottia_amnigena_S34_bc34__testmultiplegenomes.RAST.CDS.6029 or Lelliottia_amnigena_S34_bc34__testmultiplegenomes.RAST.CDS.4450 or Lelliottia_amnigena_S34_bc34__testmultiplegenomes.RAST.CDS.4451 or Lelliottia_amnigena_S34_bc34__testmultiplegenomes.RAST.CDS.6030

127. D-malate transport in via proton symport (rxn05603_c0)
   H+ [extracellular_0] + D-Malate [extracellular_0] <-> H+ [cytosol_0] + D-Malate [cytosol_0]
   Genes: Lelliottia_amnigena_S34_bc34__testmultiplegenomes.RAST.CDS.4515